Tetrahydrofolate biosynthesis in Papillibacter cinnamivorans DSM 12816

Class: Cofactor biosynthesis. Proteins placed by automatic annotation (unreviewed entries).

Other members. Genes: SAMN02745168_2181 (A0A1W2BGY9)
